# RNA polymerase - Acinetobacter chinensis
KEGG pathway achi03020
Organism: Acinetobacter chinensis (Prokaryotes > Bacteria > other Gammaproteobacteria > Acinetobacter)
Genes are placed on KEGG's reference pathway by orthology. The organism may not use every step.
Class: Genetic Information Processing > Transcription

[Genes]
rpoB (CDG60_02260): DNA-directed RNA polymerase subunit beta [K03043; EC 2.7.7.6]
rpoC (CDG60_02265): DNA-directed RNA polymerase subunit beta' [K03046; EC 2.7.7.6]
CDG60_15865: DNA-directed RNA polymerase subunit alpha [K03040; EC 2.7.7.6]
CDG60_16550: DNA-directed RNA polymerase subunit omega [K03060; EC 2.7.7.6]
